Organism: Trichoderma simmonsii. Proteins placed by automatic annotation (unreviewed entries).

Sub-pathway: nicotinate D-ribonucleotide from nicotinate
Step 1 of 1: nicotinate phosphoribosyltransferase (EC 6.3.4.21). Genes: H0G86_004522 (A0A8G0PC53)
  5-phospho-alpha-D-ribose 1-diphosphate + nicotinate + ATP + H2O = nicotinate beta-D-ribonucleotide + ADP + phosphate + diphosphate [RHEA:36163]

Sub-pathway: quinolinate from L-kynurenine
Step 1 of 3: kynurenine 3-monooxygenase (EC 1.14.13.9). Genes: BNA4 (H0G86_003903, A0A8G0LB87)
  L-kynurenine + NADPH + O2 + H(+) = 3-hydroxy-L-kynurenine + NADP(+) + H2O [RHEA:20545]
Step 2 of 3: kynureninase (EC 3.7.1.3). Genes: BNA5 (H0G86_012407, A0A8G0PLZ7)
  3-hydroxy-L-kynurenine + H2O = 3-hydroxyanthranilate + L-alanine + H(+) [RHEA:25143]
  L-kynurenine + H2O = anthranilate + L-alanine + H(+) [RHEA:16813]
Step 3 of 3: 3-hydroxyanthranilate 3,4-dioxygenase (EC 1.13.11.6). Genes: BNA1 (H0G86_005314, A0A8G0LE28)
  3-hydroxyanthranilate + O2 = (2Z,4Z)-2-amino-3-carboxymuconate 6-semialdehyde [RHEA:17953]

Sub-pathway: nicotinate D-ribonucleotide from quinolinate
Step 1 of 1: nicotinate-nucleotide diphosphorylase (carboxylating) (EC 2.4.2.19). Genes: H0G86_011426 (A0A8G0PL13)
  nicotinate beta-D-ribonucleotide + CO2 + diphosphate = quinolinate + 5-phospho-alpha-D-ribose 1-diphosphate + 2 H(+) [RHEA:12733]

Sub-pathway: deamido-NAD(+) from nicotinate D-ribonucleotide
Step 1 of 1: nicotinate-nucleotide adenylyltransferase (EC 2.7.7.18); nicotinamide-nucleotide adenylyltransferase (EC 2.7.7.1). Genes: H0G86_012598 (A0A8G0LNT1), H0G86_006748 (A0A8G0PHN6)
  nicotinate beta-D-ribonucleotide + ATP + H(+) = deamido-NAD(+) + diphosphate [RHEA:22860]
  beta-nicotinamide D-ribonucleotide + ATP + H(+) = diphosphate + NAD(+) [RHEA:21360]

Sub-pathway: NAD(+) from deamido-NAD(+) (L-Gln route)
Step 1 of 1: NAD(+) synthase (glutamine-hydrolyzing) (EC 6.3.5.1). Genes: H0G86_003926 (A0A8G0L6T1), H0G86_008375 (A0A8G0LKG2)
  deamido-NAD(+) + L-glutamine + ATP + H2O = L-glutamate + AMP + diphosphate + NAD(+) + H(+) [RHEA:24384]

Pathway: NAD(+) biosynthesis (cofactor biosynthesis) in Trichoderma simmonsii.
